Pathway: Taurine and hypotaurine metabolism - Hetaerina americana (American ruby spot damselfly)
KEGG pathway hamr00430
Organism: Hetaerina americana (American ruby spot damselfly) (Eukaryotes > Animals > Insects > other Insecta)
The steps and any description are KEGG's general ones. This genome's genes are matched to them by orthology.
Class: Metabolism > Metabolism of other amino acids

Reactions:
* L-Cysteine => 3-Sulfino-L-alanine. L-Cysteine + Oxygen <=> 3-Sulfino-L-alanine (R00893, EC 1.13.11.20). Catalysed by cysteine dioxygenase: 139697410.
* L-Cysteate => Taurine. L-Cysteate <=> Taurine + CO2 (R01682, EC 4.1.1.15, 4.1.1.29). Catalysed by glutamate decarboxylase: Gad1 (139691868); sulfinoalanine decarboxylase / aspartate 1-decarboxylase: b (139687023), 139696344, 139698758.
* Taurine => 5-L-Glutamyl-taurine. (5-L-Glutamyl)-peptide + Taurine <=> Peptide + 5-L-Glutamyl-taurine (R01687, EC 2.3.2.2). Catalysed by gamma-glutamyltranspeptidase / glutathione hydrolase / leukotriene-C4 hydrolase: 139692408, 139692589.
* 3-Sulfino-L-alanine => Hypotaurine. 3-Sulfino-L-alanine <=> Hypotaurine + CO2 (R02466, EC 4.1.1.15, 4.1.1.29). Catalysed by glutamate decarboxylase: Gad1; sulfinoalanine decarboxylase / aspartate 1-decarboxylase: b, 139696344, 139698758.
* Cysteamine => Hypotaurine. Cysteamine + Oxygen <=> Hypotaurine (R02467, EC 1.13.11.19). Catalysed by cysteamine dioxygenase: 139687988.
